Organism: Triticum turgidum
Source: MapMan bin assignment (PLAZA 5.0)

SYP1-group component (22):
TRITD1Av1G034270, TRITD2Av1G086070, TRITD2Av1G132240, TRITD2Bv1G088110, TRITD2Bv1G091250, TRITD2Bv1G118640, TRITD3Bv1G160320, TRITD4Av1G183210, TRITD4Bv1G022560, TRITD4Bv1G022600, TRITD5Av1G053870, TRITD5Av1G149890, TRITD5Av1G215480, TRITD5Bv1G211900, TRITD6Av1G052790, TRITD6Av1G083080, TRITD6Av1G226960, TRITD6Bv1G064890, TRITD6Bv1G086760, TRITD7Av1G253770, TRITD7Bv1G146810, TRITD7Bv1G206370

SYP2-group component (4):
TRITD3Av1G081910, TRITD3Bv1G086740, TRITD6Av1G171460, TRITD6Bv1G158460

SYP3-group component (2):
TRITD3Av1G039130, TRITD3Bv1G048150

SYP4-group component (1):
TRITD7Av1G011760

SYP8-group component (2):
TRITD2Av1G222080, TRITD2Bv1G184190

MapMan bin: Vesicle trafficking > post-Golgi trafficking > target membrane fusion > membrane fusion complexes > Qa-type SNARE components
Identifier: 22.3.5.1.1
Parent bin: Vesicle trafficking > post-Golgi trafficking > target membrane fusion > membrane fusion complexes
Child terms with annotated genes: Vesicle trafficking > post-Golgi trafficking > target membrane fusion > membrane fusion complexes > Qa-type SNARE components > SYP1-group component (22); Vesicle trafficking > post-Golgi trafficking > target membrane fusion > membrane fusion complexes > Qa-type SNARE components > SYP2-group component (4); Vesicle trafficking > post-Golgi trafficking > target membrane fusion > membrane fusion complexes > Qa-type SNARE components > SYP3-group component (2); Vesicle trafficking > post-Golgi trafficking > target membrane fusion > membrane fusion complexes > Qa-type SNARE components > SYP4-group component (1); Vesicle trafficking > post-Golgi trafficking > target membrane fusion > membrane fusion complexes > Qa-type SNARE components > SYP8-group component (2)
